Organism: Stenotrophomonas acidaminiphila. Proteins placed by automatic annotation (unreviewed entries).

Sub-pathway: UMP from uracil
Step 1 of 1: uracil phosphoribosyltransferase (EC 2.4.2.9). Genes: upp (AOT14_16800, A0A0S1AZA2)
  UMP + diphosphate = 5-phospho-alpha-D-ribose 1-diphosphate + uracil [RHEA:13017]

Pathway: UMP biosynthesis via salvage pathway (pyrimidine metabolism) in Stenotrophomonas acidaminiphila.
